Organism: Leptotrichia hofstadii. Proteins placed by automatic annotation (unreviewed entries).

Sub-pathway: 5-phospho-alpha-D-ribose 1-diphosphate from D-ribose 5-phosphate (route I)
Step 1 of 1: ribose-phosphate diphosphokinase (EC 2.7.6.1). Genes: prs (JCM16775_0269, A0A510JH76)
  D-ribose 5-phosphate + ATP = 5-phospho-alpha-D-ribose 1-diphosphate + AMP + H(+) [RHEA:15609]

Not placed at a step:
Member: phosphopentomutase (EC 5.4.2.7). Genes: deoB (JCM16775_1682, A0A510JKS2)
  alpha-D-ribose 1-phosphate = D-ribose 5-phosphate [RHEA:18793]
  2-deoxy-alpha-D-ribose 1-phosphate = 2-deoxy-D-ribose 5-phosphate [RHEA:27658]

Pathway: 5-phospho-alpha-D-ribose 1-diphosphate biosynthesis (metabolic intermediate biosynthesis) in Leptotrichia hofstadii.
